Target: Dars1
Organism: Rattus norvegicus (translated from human by orthology)
Evidence: text mining, prediction, high-throughput screens or automatic expansion of pathway diagrams; not curated as such by hand
Identifier: P15178
Protein name: Aspartate--tRNA ligase, cytoplasmic

Text-mined or predicted regulation:
A6HC66 regulates transcription of Dars1 [HTRIdb, PAZAR, DoRothEA confidence D; PMID 19828020]
Epas1 regulates transcription of Dars1 [PAZAR, ReMap, DoRothEA confidence D; PMID 20061373]
Transcription factors without a cited paper, each regulates transcription of Dars1: A0A0G2JXN7, A6J8V5, A6JIQ4, Batf, Bcl11a, Bclaf1, Chd2, E2f6, Ebf1, Ep300, Mef2a, Mef2c, Nr2c2, Pax5, Rad21, Rxra, Smc3, Sp1, Tbp, Tcf12, Zeb1 [ENCODE-distal]; A0A8I5ZMQ8, E2f4, Ets1, Fos, Foxa1, Gata2, Gata3, Hnf4a, Tal1, Tfap2c [PAZAR, DoRothEA confidence D]; A6JMJ5 [ENCODE-proximal, HOCOMOCO, JASPAR, ReMap, DoRothEA confidence C]; Egr1, Spi1 [ENCODE-distal, PAZAR, DoRothEA confidence D]; Lyl1, Stat5b [ReMap, DoRothEA confidence D]; Zfp263 [ENCODE-proximal, PAZAR, DoRothEA confidence D]